One subsystem of EMBL GEMs Catellicoccus marimammalium M35 04 3, a genome-scale metabolic model of Catellicoccus marimammalium M35 04 3: 3 reactions and 2 genes.
The model file names no subsystems; reactions are grouped by the subsystem or pathway that their identifiers have in BiGG, VMH, KEGG or MetaCyc, so a group may be only a fragment of its pathway.

1. Succinyl-diaminopimelate desuccinylase, EC 3.5.1.18
   H2O + N-Succinyl-LL-2,6-diaminoheptanedioate => LL-2,6-Diaminoheptanedioate + Succinate  (cytosol)
   Genes: WP_009488280.1 or WP_040388760.1

2. Succinyldiaminopimelate transaminase, EC 2.6.1.17
   2-Oxoglutarate + N-Succinyl-LL-2,6-diaminoheptanedioate <=> L-Glutamate + N-Succinyl-2-L-amino-6-oxoheptanedioate  (cytosol)

3. Tetrahydrodipicolinate succinylase, EC 2.3.1.117
   H2O + Succinyl-CoA + 2,3,4,5-Tetrahydrodipicolinate => CoA + N-Succinyl-2-L-amino-6-oxoheptanedioate  (cytosol)

Genes: WP_009488280.1, WP_040388760.1

Subsystem: Threonine and Lysine Metabolism